# Protein biosynthesis > ribosome biogenesis > ribosome assembly > ribosomal protein arginine N-methyltransferase (PRMT3)

Organism: Fragaria vesca
Source: MapMan bin assignment (PLAZA 5.0)

Genes assigned to this bin (1):
- FvH4_7g03650

Identifier: 17.1.4.1
Parent bin: Protein biosynthesis > ribosome biogenesis > ribosome assembly
